Organism: Noviherbaspirillum denitrificans. Proteins placed by automatic annotation (unreviewed entries).

Sub-pathway: chorismate from D-erythrose 4-phosphate and phosphoenolpyruvate
Step 1 of 7: 3-deoxy-7-phosphoheptulonate synthase (EC 2.5.1.54). Genes: AYR66_09555 (A0A254TJ33), AYR66_22595 (A0A254TQ60)
  D-erythrose 4-phosphate + phosphoenolpyruvate + H2O = 7-phospho-2-dehydro-3-deoxy-D-arabino-heptonate + phosphate [RHEA:14717]
Step 3 of 7: 3-dehydroquinate dehydratase (EC 4.2.1.10). Genes: aroQ (AYR66_03075, A0A254T673), aroQ (AYR66_05570, A0A254T8R2), aroD (AYR66_13150, A0A254TCC1)
  3-dehydroquinate = 3-dehydroshikimate + H2O [RHEA:21096]
Step 4 of 7: shikimate dehydrogenase (NADP(+)) (EC 1.1.1.25). Genes: aroE (AYR66_08430, A0A254TA61), aroE (AYR66_05530, A0A254TCK7), aroE (AYR66_21135, A0A254TG39), AYR66_25855 (A0A254TIF6)
  shikimate + NADP(+) = 3-dehydroshikimate + NADPH + H(+) [RHEA:17737]
Step 6 of 7: 3-phosphoshikimate 1-carboxyvinyltransferase (EC 2.5.1.19). Genes: aroA (AYR66_03925, A0A254T7V2)
  3-phosphoshikimate + phosphoenolpyruvate = 5-O-(1-carboxyvinyl)-3-phosphoshikimate + phosphate [RHEA:21256]
Step 7 of 7: chorismate synthase (EC 4.2.3.5). Genes: aroC (AYR66_05135, A0A254T8J6)
  5-O-(1-carboxyvinyl)-3-phosphoshikimate = chorismate + phosphate [RHEA:21020]

Pathway: chorismate biosynthesis (metabolic intermediate biosynthesis) in Noviherbaspirillum denitrificans.
